Peptidoglycan biosynthesis - Pedobacter riviphilus
KEGG pathway prk00550
Organism: Pedobacter riviphilus (Prokaryotes > Bacteria > Bacteroidota > Pedobacter)
The steps and any description are KEGG's general ones. This genome's genes are matched to them by orthology.
Class: Metabolism > Glycan biosynthesis and metabolism

Peptidoglycan is a macromolecule made of long aminosugar strands cross-linked by short peptides. It forms the cell wall in bacteria surrounding the cytoplasmic membrane. The glycan strands are typically comprised of repeating N-acetylglucosamine (GlcNAc) and N-acetylmuramic acid (MurNAc) disaccharides. Each MurNAc is linked to a peptide of three to five amino acid residues. Disaccharide subunits are first assembled on the cytoplasmic side of the bacterial membrane on a polyisoprenoid anchor (lipid I and II). Polymerization of disaccharide subunits by transglycosylases and cross-linking of glycan strands by transpeptidases occur on the other side of the membrane. Bacterial cell wall biosynthesis inhibitors form a major class of antibiotics.

Reactions
* UDP-N-acetyl-alpha-D-glucosamine => UDP-N-acetyl-3-(1-carboxyvinyl)-D-glucosamine. Phosphoenolpyruvate + UDP-N-acetyl-alpha-D-glucosamine <=> UDP-N-acetyl-3-(1-carboxyvinyl)-D-glucosamine + Orthophosphate (R00660, EC 2.5.1.7). Catalysed by UDP-N-acetylglucosamine 1-carboxyvinyltransferase: murA (H9N25_04680).
* UDP-N-acetyl-3-(1-carboxyvinyl)-D-glucosamine => UDP-N-acetylmuramate. UDP-N-acetylmuramate + NAD+ <=> UDP-N-acetyl-3-(1-carboxyvinyl)-D-glucosamine + NADH + H+ (R03191, EC 1.3.1.98). Catalysed by UDP-N-acetylmuramate dehydrogenase: murB (H9N25_23105).
* UDP-N-acetylmuramate => UDP-N-acetylmuramoyl-L-alanine. ATP + UDP-N-acetylmuramate + L-Alanine <=> ADP + Orthophosphate + UDP-N-acetylmuramoyl-L-alanine (R03193, EC 6.3.2.8). Catalysed by UDP-N-acetylmuramate--alanine ligase: H9N25_02305.
* UDP-N-acetylmuramoyl-L-alanine => UDP-N-acetylmuramoyl-L-alanyl-D-glutamate. ATP + UDP-N-acetylmuramoyl-L-alanine + D-Glutamate <=> ADP + Orthophosphate + UDP-N-acetylmuramoyl-L-alanyl-D-glutamate (R02783, EC 6.3.2.9). Catalysed by UDP-N-acetylmuramoylalanine--D-glutamate ligase: murD (H9N25_02285).
* UDP-N-acetylmuramoyl-L-alanyl-gamma-D-glutamyl-L-lysine + D-Alanyl-D-alanine => UDPMurNAc(oyl-L-Ala-D-gamma-Glu-L-Lys-D-Ala-D-Ala). ATP + UDP-N-acetylmuramoyl-L-alanyl-gamma-D-glutamyl-L-lysine + D-Alanyl-D-alanine <=> ADP + Orthophosphate + UDPMurNAc(oyl-L-Ala-D-gamma-Glu-L-Lys-D-Ala-D-Ala) (R04573, EC 6.3.2.10). Catalysed by Alr-MurF fusion protein: H9N25_05240; UDP-N-acetylmuramoyl-tripeptide--D-alanyl-D-alanine ligase: H9N25_19805.
* UDPMurNAc(oyl-L-Ala-D-gamma-Glu-L-Lys-D-Ala-D-Ala) + di-trans,poly-cis-Undecaprenyl phosphate => MurAc(oyl-L-Ala-D-gamma-Glu-L-Lys-D-Ala-D-Ala)-diphospho-undecaprenol. UDPMurNAc(oyl-L-Ala-D-gamma-Glu-L-Lys-D-Ala-D-Ala) + di-trans,poly-cis-Undecaprenyl phosphate <=> UMP + MurAc(oyl-L-Ala-D-gamma-Glu-L-Lys-D-Ala-D-Ala)-diphospho-undecaprenol (R05629, EC 2.7.8.13). Catalysed by phospho-N-acetylmuramoyl-pentapeptide-transferase: H9N25_02280.
* MurAc(oyl-L-Ala-D-gamma-Glu-L-Lys-D-Ala-D-Ala)-diphospho-undecaprenol => Undecaprenyl-diphospho-N-acetylmuramoyl-(N-acetylglucosamine)-L-alanyl-gamma-D-glutamyl-L-lysyl-D-alanyl-D-alanine. MurAc(oyl-L-Ala-D-gamma-Glu-L-Lys-D-Ala-D-Ala)-diphospho-undecaprenol + UDP-N-acetyl-alpha-D-glucosamine <=> Undecaprenyl-diphospho-N-acetylmuramoyl-(N-acetylglucosamine)-L-alanyl-gamma-D-glutamyl-L-lysyl-D-alanyl-D-alanine + UDP (R05662, EC 2.4.1.227). Catalysed by UDP-N-acetylglucosamine--N-acetylmuramyl-(pentapeptide) pyrophosphoryl-undecaprenol N-acetylglucosamine transferase: murG (H9N25_02300).
* UDP-N-acetylmuramoyl-L-alanyl-D-glutamate => UDP-N-acetylmuramoyl-L-alanyl-gamma-D-glutamyl-meso-2,6-diaminopimelate. ATP + UDP-N-acetylmuramoyl-L-alanyl-D-glutamate + meso-2,6-Diaminoheptanedioate <=> ADP + Orthophosphate + UDP-N-acetylmuramoyl-L-alanyl-gamma-D-glutamyl-meso-2,6-diaminopimelate (R02788, EC 6.3.2.13). Catalysed by UDP-N-acetylmuramoyl-L-alanyl-D-glutamate--2,6-diaminopimelate ligase: H9N25_02275.
* UDP-N-acetylmuramoyl-L-alanyl-gamma-D-glutamyl-meso-2,6-diaminopimelate + D-Alanyl-D-alanine => UDP-N-acetylmuramoyl-L-alanyl-D-glutamyl-6-carboxy-L-lysyl-D-alanyl-D-alanine. ATP + UDP-N-acetylmuramoyl-L-alanyl-gamma-D-glutamyl-meso-2,6-diaminopimelate + D-Alanyl-D-alanine <=> ADP + Orthophosphate + UDP-N-acetylmuramoyl-L-alanyl-D-glutamyl-6-carboxy-L-lysyl-D-alanyl-D-alanine (R04617, EC 6.3.2.10). Catalysed by Alr-MurF fusion protein: H9N25_05240; UDP-N-acetylmuramoyl-tripeptide--D-alanyl-D-alanine ligase: H9N25_19805.
* UDP-N-acetylmuramoyl-L-alanyl-D-glutamyl-6-carboxy-L-lysyl-D-alanyl-D-alanine + di-trans,poly-cis-Undecaprenyl phosphate => Undecaprenyl-diphospho-N-acetylmuramoyl-L-alanyl-D-glutamyl-meso-2,6-diaminopimeloyl-D-alanyl-D-alanine. UDP-N-acetylmuramoyl-L-alanyl-D-glutamyl-6-carboxy-L-lysyl-D-alanyl-D-alanine + di-trans,poly-cis-Undecaprenyl phosphate <=> UMP + Undecaprenyl-diphospho-N-acetylmuramoyl-L-alanyl-D-glutamyl-meso-2,6-diaminopimeloyl-D-alanyl-D-alanine (R05630, EC 2.7.8.13). Catalysed by phospho-N-acetylmuramoyl-pentapeptide-transferase: H9N25_02280.
* Undecaprenyl-diphospho-N-acetylmuramoyl-L-alanyl-D-glutamyl-meso-2,6-diaminopimeloyl-D-alanyl-D-alanine => Undecaprenyl-diphospho-N-acetylmuramoyl-(N-acetylglucosamine)-L-alanyl-D-glutamyl-meso-2,6-diaminopimeloyl-D-alanyl-D-alanine. Undecaprenyl-diphospho-N-acetylmuramoyl-L-alanyl-D-glutamyl-meso-2,6-diaminopimeloyl-D-alanyl-D-alanine + UDP-N-acetyl-alpha-D-glucosamine <=> Undecaprenyl-diphospho-N-acetylmuramoyl-(N-acetylglucosamine)-L-alanyl-D-glutamyl-meso-2,6-diaminopimeloyl-D-alanyl-D-alanine + UDP (R05032, EC 2.4.1.227). Catalysed by UDP-N-acetylglucosamine--N-acetylmuramyl-(pentapeptide) pyrophosphoryl-undecaprenol N-acetylglucosamine transferase: murG.
* UDP-N-acetyl-3-(1-carboxyvinyl)-D-glucosamine => UDP-N-acetylmuramate. UDP-N-acetylmuramate + NADP+ <=> UDP-N-acetyl-3-(1-carboxyvinyl)-D-glucosamine + NADPH + H+ (R03192, EC 1.3.1.98). Catalysed by UDP-N-acetylmuramate dehydrogenase: murB.
* D-Alanine <=> D-Alanyl-D-alanine. ATP + 2 D-Alanine <=> ADP + Orthophosphate + D-Alanyl-D-alanine (R01150, EC 6.3.2.4). Catalysed by D-alanine-D-alanine ligase: H9N25_07930.
* trans,trans-Farnesyl diphosphate => di-trans,poly-cis-Undecaprenyl diphosphate. trans,trans-Farnesyl diphosphate + 8 Isopentenyl diphosphate <=> di-trans,poly-cis-Undecaprenyl diphosphate + 8 Diphosphate (R06447, EC 2.5.1.31). Catalysed by undecaprenyl diphosphate synthase: H9N25_14640.
* di-trans,poly-cis-Undecaprenyl diphosphate => di-trans,poly-cis-Undecaprenyl phosphate. di-trans,poly-cis-Undecaprenyl diphosphate + H2O <=> di-trans,poly-cis-Undecaprenyl phosphate + Orthophosphate (R05627, EC 3.6.1.27). Catalysed by undecaprenyl-diphosphatase: H9N25_15690.

Other genes on the map
* mtgA (H9N25_02755): monofunctional biosynthetic peptidoglycan transglycosylase [K03814; EC 2.4.99.28]
* H9N25_17550: transglycosylase domain-containing protein [K05366; EC 2.4.99.28, 3.4.16.4]
* H9N25_09075: transglycosylase domain-containing protein [K05366; EC 2.4.99.28, 3.4.16.4]
* pbpC (H9N25_07155): penicillin-binding protein 1C [K05367; EC 2.4.99.28]
* mrdA (H9N25_02925): penicillin-binding protein 2 [K05515; EC 3.4.16.4]
* H9N25_02270: PASTA domain-containing protein [K03587; EC 3.4.16.4]
* dacB (H9N25_15005): D-alanyl-D-alanine carboxypeptidase/D-alanyl-D-alanine-endopeptidase [K07259; EC 3.4.16.4, 3.4.21.-]
* H9N25_20520: D-alanyl-D-alanine carboxypeptidase [K07259; EC 3.4.16.4, 3.4.21.-]
* H9N25_16675: serine hydrolase [K21469; EC 3.4.16.4]
